A KEGG organism pathway
Organism: Fusobacterium watanabei (Prokaryotes > Bacteria > Fusobacteriota > Fusobacterium)
Genes are placed on KEGG's reference pathway by orthology. The organism may not use every step.
Only part of this genome's gene assignments is listed here.

[Reaction sequence 1 (genes listed for only part of it)]
1) GTP => 2,5-Diamino-6-(5-phospho-D-ribosylamino)pyrimidin-4(3H)-one. GTP + 4 H2O <=> Formate + 2,5-Diamino-6-(5-phospho-D-ribosylamino)pyrimidin-4(3H)-one + 2 Orthophosphate (R00425, EC 3.5.4.25). Catalysed by 3,4-dihydroxy 2-butanone 4-phosphate synthase / GTP cyclohydrolase II: ribA (CCUG74246_03700).
2) 2,5-Diamino-6-(5-phospho-D-ribosylamino)pyrimidin-4(3H)-one => 5-Amino-6-(5'-phosphoribosylamino)uracil. 2,5-Diamino-6-(5-phospho-D-ribosylamino)pyrimidin-4(3H)-one + H2O <=> 5-Amino-6-(5'-phosphoribosylamino)uracil + Ammonia (R03459, EC 3.5.4.26). Catalysed by diaminohydroxyphosphoribosylaminopyrimidine deaminase / 5-amino-6-(5-phosphoribosylamino)uracil reductase: ribD (CCUG74246_03710).
3) 5-Amino-6-(5'-phosphoribosylamino)uracil => 5-Amino-6-(5'-phospho-D-ribitylamino)uracil. 5-Amino-6-(5'-phospho-D-ribitylamino)uracil + NADP+ <=> 5-Amino-6-(5'-phosphoribosylamino)uracil + NADPH + H+ (R03458, EC 1.1.1.193). Catalysed by diaminohydroxyphosphoribosylaminopyrimidine deaminase / 5-amino-6-(5-phosphoribosylamino)uracil reductase: ribD.
4) 5-Amino-6-(5'-phospho-D-ribitylamino)uracil => 5-Amino-6-(1-D-ribitylamino)uracil. Reaction R07280.
5) New starting compound: D-Ribulose 5-phosphate => L-3,4-Dihydroxybutan-2-one 4-phosphate. D-Ribulose 5-phosphate <=> L-3,4-Dihydroxybutan-2-one 4-phosphate + Formate (R07281, EC 4.1.99.12). Catalysed by 3,4-dihydroxy 2-butanone 4-phosphate synthase / GTP cyclohydrolase II: ribA.
6) 5-Amino-6-(1-D-ribitylamino)uracil + L-3,4-Dihydroxybutan-2-one 4-phosphate => 6,7-Dimethyl-8-(D-ribityl)lumazine. 5-Amino-6-(1-D-ribitylamino)uracil + L-3,4-Dihydroxybutan-2-one 4-phosphate <=> 6,7-Dimethyl-8-(D-ribityl)lumazine + 2 H2O + Orthophosphate (R04457, EC 2.5.1.78). Catalysed by 6,7-dimethyl-8-ribityllumazine synthase: ribE (CCUG74246_03715).
7) 6,7-Dimethyl-8-(D-ribityl)lumazine => Riboflavin. 2 6,7-Dimethyl-8-(D-ribityl)lumazine <=> Riboflavin + 5-Amino-6-(1-D-ribitylamino)uracil (R00066, EC 2.5.1.9). Catalysed by riboflavin synthase: ribE (CCUG74246_03705).
8) Riboflavin => FMN. Reaction R00549.
9) FMN => FAD. Reaction R00161.

[Further reactions]
* Dimethylallyl diphosphate => Dimethylallyl phosphate. Dimethylallyl diphosphate + H2O <=> Dimethylallyl phosphate + Orthophosphate (R12896, EC 3.6.1.-). Catalysed by ADP-ribose diphosphatase: yjhB (CCUG74246_07275).

This pathway is Riboflavin metabolism - Fusobacterium watanabei.
KEGG pathway fwt00740
Class: Metabolism > Metabolism of cofactors and vitamins
